Ebf1
Organism: Mus musculus (translated from human by orthology)
Evidence: text mining, prediction, high-throughput screens or automatic expansion of pathway diagrams; not curated as such by hand
Identifier: Q07802
Protein name: Transcription factor COE1

Text-mined or predicted regulation:
1. Tcf3 induces transcription of Ebf1 [ExTRI, GEREDB; PMID 12077253, 17101802, 20207529]
2. Ebf2 (Transcription factor COE2) induces transcription of Ebf1 [ExTRI; PMID 18466304]
3. Foxa1 (Hepatocyte nuclear factor 3-alpha) regulates transcription of Ebf1 [PAZAR, DoRothEA confidence D; PMID 21572391]
4. Lmx1b induces transcription of Ebf1 [ExTRI; PMID 15229182]
5. Transcription factors without a cited paper, each regulates transcription of Ebf1: Ahr, Arnt, Atf2, Bach2, Batf, Bcl11a, Bcl6, Cbx2, Crem, Foxo1, Foxp1, Gtf2b, Hif1a, Hoxa9, Irf4, Junb, Kmt2a, Mafk, Max, Mef2a, Meis1, Nanog, Nfe2l1, Nfic, Nme2, Onecut1, Pax8, Pou4f2, Rbpj, Rela, Runx2, Runx3, Six2, Sox11, Spib, Tcf12, Terf1, Terf2, Twist1, Yy1, Zzz3 [ReMap, DoRothEA confidence D]; Cebpa, Gata3, Sox2 [PAZAR, ReMap, DoRothEA confidence B]; Ctcf, Egr1, Epas1, Fos, Hnf4a, Mitf, Prdm14, Runx1, Stat1, Tfap2c, Tp53, Znf263 [PAZAR, DoRothEA confidence D]; Ep300, Jun [ENCODE-distal]; Gata2, Tal1 [ARACNe-GTEx, PAZAR, DoRothEA confidence D]; Mef2c [ARACNe-GTEx, ReMap, DoRothEA confidence C]; Pou5f1, Tbx21 [JASPAR, ReMap, DoRothEA confidence C]